# RNA processing > RNA 3'-end processing > snRNA maturation > DSP snRNA processing complex > component DSP2

Organism: Setaria italica
Source: MapMan bin assignment (PLAZA 5.0)

Genes assigned to this bin (2):
- Seita.5G144500
- Seita.8G050900

Identifier: 16.3.2.1.2
Parent bin: RNA processing > RNA 3'-end processing > snRNA maturation > DSP snRNA processing complex
